# Streptomycin biosynthesis - Halomonas chromatireducens
KEGG pathway hco00521
Organism: Halomonas chromatireducens (Prokaryotes > Bacteria > other Gammaproteobacteria > Halomonas)
Projected from a reference pathway through KEGG orthologs, so not all of it need apply to this organism.
Class: Metabolism > Biosynthesis of other secondary metabolites

## Reactions
dTDP-4-dehydro-beta-L-rhamnose => dTDP-L-rhamnose. dTDP-L-rhamnose + NADP+ <=> dTDP-4-dehydro-beta-L-rhamnose + NADPH + H+ (R02777, EC 1.1.1.133). Catalysed by dTDP-4-dehydrorhamnose reductase: LOKO_00146.
D-Glucose 1-phosphate <=> D-Glucose 6-phosphate (R08639, EC 5.4.2.2). Catalysed by phosphomannomutase / phosphoglucomutase: algC (LOKO_03009).
1D-myo-Inositol 3-phosphate => myo-Inositol. 1D-myo-Inositol 3-phosphate + H2O <=> myo-Inositol + Orthophosphate (R01187, EC 3.1.3.25). Catalysed by myo-inositol-1(or 4)-monophosphatase: suhB_1 (LOKO_00244), suhB_2 (LOKO_00449).
D-Glucose => D-Glucose 6-phosphate. ATP + D-Glucose <=> ADP + D-Glucose 6-phosphate (R00299, EC 2.7.1.2). Catalysed by glucokinase: glk (LOKO_03480).
